L-threonine degradation via oxydo-reductase pathway in Flavobacterium subsaxonicum WB 4.1-42 = DSM 21790

Class: Amino-acid degradation. Proteins placed by automatic annotation (unreviewed entries).

Sub-pathway: glycine from L-threonine
Step 2 of 2: glycine C-acetyltransferase (EC 2.3.1.29). Genes: kbl (Q766_17005, A0A0A2MH14)
  glycine + acetyl-CoA = (2S)-2-amino-3-oxobutanoate + CoA [RHEA:20736]
